Valine, leucine and isoleucine biosynthesis - Stieleria neptunia
KEGG pathway snep00290
Organism: Stieleria neptunia (Prokaryotes > Bacteria > Planctomycetota > Stieleria)
The steps and any description are KEGG's general ones. This genome's genes are matched to them by orthology.
Class: Metabolism > Amino acid metabolism

Valine/isoleucine biosynthesis, pyruvate => valine / 2-oxobutanoate => isoleucine (module M00019, complete in this genome):
(1) Pyruvate => (S)-2-Acetolactate. (S)-2-Acetolactate + CO2 <=> 2 Pyruvate (R00226, EC 2.2.1.6). Catalysed by acetolactate synthase I/II/III large subunit: ilvG (Enr13x_10500); acetolactate synthase I/III small subunit: ilvH (Enr13x_63310).
(2) (S)-2-Acetolactate <=> 3-Hydroxy-3-methyl-2-oxobutanoic acid (R05071, EC 1.1.1.86). Catalysed by ketol-acid reductoisomerase: ilvC (Enr13x_63300).
(3) 3-Hydroxy-3-methyl-2-oxobutanoic acid <=> (R)-2,3-Dihydroxy-3-methylbutanoate. (R)-2,3-Dihydroxy-3-methylbutanoate + NADP+ <=> 3-Hydroxy-3-methyl-2-oxobutanoic acid + NADPH + H+ (R04440, EC 1.1.1.86). Catalysed by ketol-acid reductoisomerase: ilvC.
- Alternative to steps 2-3: (S)-2-Acetolactate => (R)-2,3-Dihydroxy-3-methylbutanoate. (R)-2,3-Dihydroxy-3-methylbutanoate + NADP+ <=> (S)-2-Acetolactate + NADPH + H+ (R04439, EC 1.1.1.86). Catalysed by ketol-acid reductoisomerase: ilvC.
(4) (R)-2,3-Dihydroxy-3-methylbutanoate => 3-Methyl-2-oxobutanoic acid. (R)-2,3-Dihydroxy-3-methylbutanoate <=> 3-Methyl-2-oxobutanoic acid + H2O (R04441, EC 4.2.1.9). Catalysed by dihydroxy-acid dehydratase: ilvD (Enr13x_42120).
(5) 3-Methyl-2-oxobutanoic acid => L-Valine. L-Valine + 2-Oxoglutarate <=> 3-Methyl-2-oxobutanoic acid + L-Glutamate (R01214, EC 2.6.1.42). Catalysed by branched-chain amino acid aminotransferase: ilvE (Enr13x_48390).
(6) New starting compound: 2-Oxobutanoate => (S)-2-Aceto-2-hydroxybutanoate. Pyruvate + 2-Oxobutanoate <=> (S)-2-Aceto-2-hydroxybutanoate + CO2 (R08648, EC 2.2.1.6). Catalysed by acetolactate synthase I/II/III large subunit: ilvG; acetolactate synthase I/III small subunit: ilvH.
(7) (S)-2-Aceto-2-hydroxybutanoate <=> (R)-3-Hydroxy-3-methyl-2-oxopentanoate (R05069, EC 1.1.1.86). Catalysed by ketol-acid reductoisomerase: ilvC.
(8) (R)-3-Hydroxy-3-methyl-2-oxopentanoate <=> (R)-2,3-Dihydroxy-3-methylpentanoate. (R)-2,3-Dihydroxy-3-methylpentanoate + NADP+ <=> (R)-3-Hydroxy-3-methyl-2-oxopentanoate + NADPH + H+ (R05068, EC 1.1.1.86). Catalysed by ketol-acid reductoisomerase: ilvC.
(9) (R)-2,3-Dihydroxy-3-methylpentanoate => (S)-3-Methyl-2-oxopentanoic acid. (R)-2,3-Dihydroxy-3-methylpentanoate <=> (S)-3-Methyl-2-oxopentanoic acid + H2O (R05070, EC 4.2.1.9). Catalysed by dihydroxy-acid dehydratase: ilvD.
(10) (S)-3-Methyl-2-oxopentanoic acid => L-Isoleucine. L-Isoleucine + 2-Oxoglutarate <=> (S)-3-Methyl-2-oxopentanoic acid + L-Glutamate (R02199, EC 2.6.1.42). Catalysed by branched-chain amino acid aminotransferase: ilvE.

Leucine biosynthesis, 2-oxoisovalerate => 2-oxoisocaproate (module M00432, complete in this genome):
(1) 3-Methyl-2-oxobutanoic acid + Acetyl-CoA => alpha-Isopropylmalate. alpha-Isopropylmalate + CoA <=> Acetyl-CoA + 3-Methyl-2-oxobutanoic acid + H2O (R01213, EC 2.3.3.13). Catalysed by 2-isopropylmalate synthase: leuA_1 (Enr13x_31550), leuA_2 (Enr13x_66930).
(2) alpha-Isopropylmalate <=> (2R,3S)-3-Isopropylmalate. alpha-Isopropylmalate <=> 2-Isopropylmaleate + H2O (R03968, EC 4.2.1.33). Catalysed by 3-isopropylmalate/(R)-2-methylmalate dehydratase large subunit: leuC (Enr13x_36360); 3-isopropylmalate/(R)-2-methylmalate dehydratase small subunit: leuD1 (Enr13x_36370). Then: (2R,3S)-3-Isopropylmalate <=> 2-Isopropylmaleate + H2O (R04001, EC 4.2.1.33). Catalysed by 3-isopropylmalate/(R)-2-methylmalate dehydratase large subunit: leuC; 3-isopropylmalate/(R)-2-methylmalate dehydratase small subunit: leuD1.
(3) (2R,3S)-3-Isopropylmalate => 4-Methyl-2-oxopentanoate. (2R,3S)-3-Isopropylmalate + NAD+ <=> (2S)-2-Isopropyl-3-oxosuccinate + NADH + H+ (R04426, EC 1.1.1.85). Catalysed by 3-isopropylmalate dehydrogenase: leuB (Enr13x_30260), hicd (Enr13x_47610). Then: 4-Methyl-2-oxopentanoate + CO2 <=> (2S)-2-Isopropyl-3-oxosuccinate (R01652). Non-enzymatic.

Isoleucine biosynthesis, pyruvate => 2-oxobutanoate (module M00535, partly present):
(1) Pyruvate => (R)-2-Methylmalate. Reaction R07399. No gene is listed for this step.
(2) (R)-2-Methylmalate => 2-Methylmaleate. (R)-2-Methylmalate <=> 2-Methylmaleate + H2O (R03896, EC 4.2.1.35). Catalysed by 3-isopropylmalate/(R)-2-methylmalate dehydratase large subunit: leuC; 3-isopropylmalate/(R)-2-methylmalate dehydratase small subunit: leuD1.
(3) 2-Methylmaleate => D-erythro-3-Methylmalate. 2-Methylmaleate + H2O <=> D-erythro-3-Methylmalate (R03898, EC 4.2.1.35). Catalysed by 3-isopropylmalate/(R)-2-methylmalate dehydratase large subunit: leuC; 3-isopropylmalate/(R)-2-methylmalate dehydratase small subunit: leuD1.
(4) D-erythro-3-Methylmalate => 2-Oxobutanoate. 2-Oxobutanoate + CO2 + NADH + H+ <=> D-erythro-3-Methylmalate + NAD+ (R00994, EC 1.1.1.85). Catalysed by 3-isopropylmalate dehydrogenase: leuB, hicd.

Further reactions:
- L-Threonine => 2-Oxobutanoate. L-Threonine <=> 2-Oxobutanoate + Ammonia (R00996, EC 4.3.1.19). Catalysed by threonine dehydratase: tdcB (Enr13x_28860).
- 3-Methyl-2-oxobutanoic acid <=> L-Valine. L-Valine + Pyruvate <=> 3-Methyl-2-oxobutanoic acid + L-Alanine (R01215, EC 2.6.1.66). Catalysed by valine--pyruvate aminotransferase: avtA (Enr13x_17610).
- 3-Methyl-2-oxobutanoic acid => L-Valine. L-Valine + H2O + NAD+ <=> 3-Methyl-2-oxobutanoic acid + Ammonia + NADH + H+ (R01434, EC 1.4.1.9). Catalysed by leucine dehydrogenase: ldh_2 (Enr13x_22040).
- (S)-3-Methyl-2-oxopentanoic acid => L-Isoleucine. L-Isoleucine + NAD+ + H2O <=> (S)-3-Methyl-2-oxopentanoic acid + Ammonia + NADH + H+ (R02196, EC 1.4.1.9). Catalysed by leucine dehydrogenase: ldh_2.
- L-Leucine <=> 4-Methyl-2-oxopentanoate. L-Leucine + H2O + NAD+ <=> 4-Methyl-2-oxopentanoate + Ammonia + NADH + H+ (R01088, EC 1.4.1.9). Catalysed by leucine dehydrogenase: ldh_2.
- L-Leucine <=> 4-Methyl-2-oxopentanoate. L-Leucine + 2-Oxoglutarate <=> 4-Methyl-2-oxopentanoate + L-Glutamate (R01090, EC 2.6.1.42). Catalysed by branched-chain amino acid aminotransferase: ilvE.

Modules complete in this genome:
- Valine/isoleucine biosynthesis, pyruvate => valine / 2-oxobutanoate => isoleucine (M00019)
- Isoleucine biosynthesis, threonine => 2-oxobutanoate => isoleucine (M00570)
- Leucine biosynthesis, 2-oxoisovalerate => 2-oxoisocaproate (M00432)
